8128 (GEMsforTrophicLevels): Cholesterol biosynthesis 3 (Kandustch-Russell pathway)
Organism: Oreochromis niloticus
16 reactions and 10 genes.

1. HMR_1535, EC 1.3.1.72
   H+ + lanosterol + NADPH → 24,25-dihydrolanosterol + NADP+  (cytosol)
   Genes: dhcr24

2. Sterol 14Alpha-Demethylase, EC 1.14.13.70
   24,25-dihydrolanosterol + H+ + NADPH + O2 → 4,4-dimethyl-14alpha-hydroxymethyl-5alpha-cholesta-8-en-3beta-ol + H2O + NADP+  (cytosol)
   Genes: cyp51a1

3. Sterol 14Alpha-Demethylase, EC 1.14.13.70
   4,4-dimethyl-14alpha-hydroxymethyl-5alpha-cholesta-8-en-3beta-ol + H+ + NADPH + O2 → 4,4-dimethyl-14alpha-formyl-5alpha-cholesta-8-en-3beta-ol + 2 H2O + NADP+  (cytosol)
   Genes: cyp51a1

4. Sterol 14Alpha-Demethylase, EC 1.14.13.70
   4,4-dimethyl-14alpha-formyl-5alpha-cholesta-8-en-3beta-ol + NADPH + O2 → 4,4-dimethyl-5alpha-cholesta-8,14-dien-3-beta-ol + formate + H2O + NADP+  (cytosol)
   Genes: cyp51a1

5. Delta14-Sterol Reductase, EC 1.3.1.70
   4,4-dimethyl-5alpha-cholesta-8,14-dien-3-beta-ol + H+ + NADPH → 4,4-dimethyl-5alpha-cholesta-8-en-3-beta-ol + NADP+  (cytosol)
   Genes: tm7sf2 or lbr
   Evidence: PMID 11111101

6. Methylsterol Monooxygenase, EC 1.14.13.72
   4,4-dimethyl-5alpha-cholesta-8-en-3-beta-ol + H+ + NADPH + O2 → 4alpha-hydroxymethyl-4beta-methyl-5alpha-cholesta-8-en-3beta-ol + H2O + NADP+  (cytosol)
   Genes: msmo1 or faxdc2

7. Methylsterol Monooxygenase, EC 1.14.13.72
   4alpha-hydroxymethyl-4beta-methyl-5alpha-cholesta-8-en-3beta-ol + H+ + NADPH + O2 → 4alpha-formyl-4beta-methyl-5alpha-cholesta-8-en-3beta-ol + 2 H2O + NADP+  (cytosol)
   Genes: msmo1 or faxdc2

8. Methylsterol Monooxygenase, EC 1.14.13.72
   4alpha-formyl-4beta-methyl-5alpha-cholesta-8-en-3beta-ol + H+ + NADPH + O2 → 4alpha-carboxy-4beta-methyl-5alpha-cholesta-8-en-3beta-ol + H2O + NADP+  (cytosol)
   Genes: msmo1 or faxdc2

9. 3Beta-Hydroxysteroid-4Alpha-Carboxylate 3-Dehydrogenase (Decarboxylating), EC 1.1.1.170
   4alpha-carboxy-4beta-methyl-5alpha-cholesta-8-en-3beta-ol + NADP+ → 4alpha-methyl-5alpha-cholesta-8-en-3-one + CO2 + H+ + NADPH  (cytosol)
   Genes: nsdhl

10. 3Beta-Hydroxysteroid 3-Dehydrogenase, EC 1.1.1.270
   4alpha-methyl-5alpha-cholesta-8-en-3-one + H+ + NADPH → 4alpha-methyl-cholesta-8-enol + NADP+  (cytosol)
   Genes: hsd17b7 or LOC100708654

11. Methylsterol Monooxygenase, EC 1.14.13.72
   4alpha-methyl-cholesta-8-enol + H+ + NADPH + O2 → 4alpha-hydroxymethyl-5alpha-cholesta-8-en-3beta-ol + H2O + NADP+  (cytosol)
   Genes: msmo1 or faxdc2

12. Methylsterol Monooxygenase, EC 1.14.13.72
   4alpha-hydroxymethyl-5alpha-cholesta-8-en-3beta-ol + H+ + NADPH + O2 → 4alpha-formyl-5alpha-cholesta-8-en-3beta-ol + 2 H2O + NADP+  (cytosol)
   Genes: msmo1 or faxdc2

13. Methylsterol Monooxygenase, EC 1.14.13.72
   4alpha-formyl-5alpha-cholesta-8-en-3beta-ol + H+ + NADPH + O2 → 4alpha-carboxy-5alpha-cholesta-8-en-3beta-ol + H2O + NADP+  (cytosol)
   Genes: msmo1 or faxdc2

14. 3Beta-Hydroxysteroid-4Alpha-Carboxylate 3-Dehydrogenase (Decarboxylating), EC 1.1.1.170
   4alpha-carboxy-5alpha-cholesta-8-en-3beta-ol + NADP+ → 5alpha-cholesta-8-en-3-one + CO2 + H+ + NADPH  (cytosol)
   Genes: nsdhl

15. 3Beta-Hydroxysteroid 3-Dehydrogenase, EC 1.1.1.270
   5alpha-cholesta-8-en-3-one + H+ + NADPH → cholestenol + NADP+  (cytosol)
   Genes: hsd17b7 or LOC100708654

16. HMR_1553, EC 5.3.3.5
   cholestenol → lathosterol  (cytosol)
   Genes: ebp
   Evidence: PMID 11111101, 12133002, 4475632, 5810070